Non-phosphorylated Entner-Doudoroff pathway in Aliivibrio fischeri ES114

Genome GCF_000011805.1 (Gammaproteobacteria); 2 of 11 orthologous groups present.

- Gdh, Glucose 1-dehydrogenase (COG1063; EC 1.1.1.47): VF_RS13805 (WP_011262964.1, 423 aa), VF_RS15540 (WP_005422510.1, 343 aa)
- GarK, Glycerate 2-kinase (COG1929; EC 2.7.1.165): VF_RS11200 (WP_011262601.1, 376 aa)
Not found in this genome: Gld (COG2303), Gnl (COG3386), GntK (COG3265), GntF (COG1070), Gad (COG4948), CutA (COG1529), CutB (COG1319), CutC (COG2080), GckA (COG2379)
